MapMan bin: RNA biosynthesis > RNA polymerase II-dependent transcription > transcription co-activation > TAF module shared with SAGA/TFIId complexes > component TAF6
Species: Helianthus annuus
Database: MapMan bin assignment (PLAZA 5.0)
Identifier: 15.3.4.1.2
Parent bin: RNA biosynthesis > RNA polymerase II-dependent transcription > transcription co-activation > TAF module shared with SAGA/TFIId complexes

Genes assigned to this bin (2):
- HanXRQChr10g0306291
- HanXRQChr15g0492651
